(R)-pantothenate biosynthesis in Panaeolus cyanescens

Class: Cofactor biosynthesis. Proteins placed by automatic annotation (unreviewed entries).

Sub-pathway: (R)-pantoate from 3-methyl-2-oxobutanoate
Step 1 of 2: 3-methyl-2-oxobutanoate hydroxymethyltransferase (EC 2.1.2.11). Genes: CVT24_008225 (A0A409YR31)
  (6R)-5,10-methylene-5,6,7,8-tetrahydrofolate + 3-methyl-2-oxobutanoate + H2O = 2-dehydropantoate + (6S)-5,6,7,8-tetrahydrofolate [RHEA:11824]

Sub-pathway: (R)-pantothenate from (R)-pantoate and beta-alanine
Step 1 of 1: pantoate--beta-alanine ligase (AMP-forming) (EC 6.3.2.1). Genes: CVT24_000692 (A0A409W764)
  (R)-pantoate + beta-alanine + ATP = (R)-pantothenate + AMP + diphosphate + H(+) [RHEA:10912]
